S-adenosyl-L-methionine biosynthesis in Pontibacter korlensis

Class: Amino-acid biosynthesis. Proteins placed by automatic annotation (unreviewed entries).

Sub-pathway: S-adenosyl-L-methionine from L-methionine
Step 1 of 1: methionine adenosyltransferase (EC 2.5.1.6). Genes: metK (PKOR_08125, A0A0E3UZ07)
  L-methionine + ATP + H2O = S-adenosyl-L-methionine + phosphate + diphosphate [RHEA:21080]
